Gut microbiome atlas model msp_1137: genome-scale metabolic model of unclassified Blautia (metagenomic species pangenome msp_1137)
An automatically built model of a metagenomic species pangenome from the Human Gut Microbiome Atlas. It has no gene rules.

The model has 1195 reactions, 1199 metabolites and 0 genes. Metabolites by compartment: cytosol 1065, boundary 133, extracellularC 1.
The model file names no subsystems; reactions are grouped by the subsystem or pathway that their identifiers have in BiGG, VMH, KEGG or MetaCyc, so a group may be only a fragment of its pathway.

Subsystems (reactions, genes):
- Reactions with no subsystem: 334, 0
- Transport: 144, 0
- Exchange and demand reactions: 124, 0
- Purine metabolism: 44, 0
- Pyrimidine metabolism: 33, 0
- Porphyrin and chlorophyll metabolism: 24, 0
- Cysteine and methionine metabolism: 21, 0
- Glycolysis / Gluconeogenesis: 18, 0
- Starch and sucrose metabolism: 18, 0
- Arginine and proline metabolism: 17, 0
- Glycine, serine and threonine metabolism: 16, 0
- Galactose metabolism: 16, 0
- Phenylalanine, tyrosine and tryptophan biosynthesis: 16, 0
- Terpenoid backbone biosynthesis: 14, 0
- Aminoacyl-tRNA biosynthesis: 14, 0
- Alanine, aspartate and glutamate metabolism: 13, 0
- One carbon pool by folate: 12, 0
- Nicotinate and nicotinamide metabolism: 11, 0
- Lysine biosynthesis: 11, 0
- Amino sugar and nucleotide sugar metabolism: 11, 0
- Ubiquinone and other terpenoid-quinone biosynthesis: 10, 0
- Drug metabolism - other enzymes: 10, 0
- Citrate cycle (TCA cycle): 9, 0
- Thiamine metabolism: 9, 0
- Glycerolipid metabolism: 9, 0
- Histidine metabolism: 9, 0
- Valine, leucine and isoleucine biosynthesis: 9, 0
- Methane metabolism: 8, 0
- Fatty acid biosynthesis: 8, 0
- Glycerophospholipid metabolism: 8, 0
- Pentose phosphate pathway: 8, 0
- Peptidoglycan biosynthesis: 8, 0
- Pyruvate metabolism: 7, 0
- Streptomycin biosynthesis: 7, 0
- Folate biosynthesis: 7, 0
- Valine, leucine and isoleucine degradation: 7, 0
- Butanoate metabolism: 7, 0
- Pentose and glucuronate interconversions: 7, 0
- Pantothenate and CoA biosynthesis: 6, 0
- Vitamin B6 metabolism: 6, 0
- Phenylalanine metabolism: 6, 0
- Glyoxylate and dicarboxylate metabolism: 6, 0
- Chloroalkane and chloroalkene degradation: 6, 0
- Riboflavin metabolism: 5, 0
- Glutathione metabolism: 5, 0
- Benzoate degradation: 4, 0
- Propanoate metabolism: 4, 0
- Fructose and mannose metabolism: 4, 0
- Chlorocyclohexane and chlorobenzene degradation: 4, 0
- Nitrogen metabolism: 3, 0
- D-Glutamine and D-glutamate metabolism: 3, 0
- Sulfur metabolism: 3, 0
- Phosphonate and phosphinate metabolism: 3, 0
- Sphingolipid metabolism: 3, 0
- D-Alanine metabolism: 2, 0
- Synthesis and degradation of ketone bodies: 2, 0
- Lysine degradation: 2, 0
- Tryptophan metabolism: 2, 0
- Carbon fixation in photosynthetic organisms: 2, 0
- Biotin metabolism: 2, 0
- Inositol phosphate metabolism: 2, 0
- Cyanoamino acid metabolism: 2, 0
- Tyrosine metabolism: 2, 0
- Lipopolysaccharide biosynthesis: 2, 0
- Steroid biosynthesis: 2, 0
- Selenocompound metabolism: 2, 0
- Phenylpropanoid biosynthesis: 2, 0
- Naphthalene degradation: 2, 0
- adenosylcobalamin biosynthesis II (aerobic): 2, 0
- Fatty Acid Degradation: 2, 0
- (aminomethyl)phosphonate degradation: 1, 0
- superoxide radicals degradation: 1, 0
- superpathway of chorismate metabolism: 1, 0
- S-methyl-5-thio-alpha-D-ribose 1-phosphate degradation II: 1, 0
- sorbitol biosynthesis II: 1, 0
- glycerol degradation V: 1, 0
- sedoheptulose bisphosphate bypass: 1, 0
- L-lysine biosynthesis I: 1, 0
- C5-Branched dibasic acid metabolism: 1, 0
- Taurine and hypotaurine metabolism: 1, 0
- superpathway of seleno-compound metabolism: 1, 0
- D-Arginine and D-ornithine metabolism: 1, 0
- enterobacterial common antigen biosynthesis: 1, 0
- lactose degradation II: 1, 0
- Aminobenzoate degradation: 1, 0
- Styrene degradation: 1, 0
- Xylene degradation: 1, 0
- glycine betaine biosynthesis IV (from glycine): 1, 0
- L-tyrosine degradation IV (to 4-methylphenol): 1, 0
- long-chain fatty acid activation: 1, 0
- N-Glycan biosynthesis: 1, 0
- S-adenosyl-L-methionine cycle I: 1, 0
- Ether lipid metabolism: 1, 0
- Penicillin and cephalosporin biosynthesis: 1, 0
- UREA CYCLE: 1, 0
- Ascorbate and aldarate metabolism: 1, 0
- Lipoic acid metabolism: 1, 0
- superpathway of fatty acid biosynthesis II (plant): 1, 0
- superpathway of methylglyoxal degradation: 1, 0
- superpathway of phospholipid biosynthesis I (bacteria): 1, 0
- Flavone and flavonol biosynthesis: 1, 0
- Glycosphingolipid biosynthesis - ganglio series: 1, 0
- ATP biosynthesis: 1, 0
- L-leucine degradation I: 1, 0

Biomass reaction Biomass_Bacteria: 54.613 H2O + 59.98 ATP + 0.001787 NAD + 4.5e-05 NADH + 0.000335 NADPH + 0.000112 NADP + 0.000168 CoA + 0.01128 NH3 + 0.000223 FAD + 0.000223 Pyridoxal phosphate + 0.000223 S-Adenosyl-L-methionine + 0.000279 Acetyl-CoA + 0.2557 L-Glutamate + 0.000223 Heme + 0.003008 Mn2+ + 0.5953 Glycine + 0.003008 Zn2+ + 0.4991 L-Alanine + 0.2091 GTP + 0.3334 L-Lysine + 0.2342 L-Aspartate + 0.000223 GSH + 0.00376 Sulfate + 0.2874 L-Arginine + 0.1298 CTP + 0.2557 L-Glutamine + 0.2097 L-Serine + 0.000223 TPP + 0.003008 Cu2+ + 0.1493 L-Methionine + 0.1401 UTP + 0.004512 Ca2+ + 0.05523 L-Tryptophan + 0.18 L-Phenylalanine + 0.134 L-Tyrosine + 3.1e-05 Malonyl-CoA + 9.8e-05 Succinyl-CoA + 0.08899 L-Cysteine + 0.000223 Tetrahydrofolate + 0.004512 Cl- + 0.4378 L-Leucine + 0.02481 dATP + 0.03327 Putrescine + 0.0921 L-Histidine + 0.000223 5-10-Methylenetetrahydrofolate + 0.2148 L-Proline + 0.2342 L-Asparagine + 0.003008 Co2+ + 0.4119 L-Valine + 0.2465 L-Threonine + 0.000223 10-Formyltetrahydrofolate + 0.000223 Chorismate + 0.000223 Riboflavin + 0.02561 dGTP + 0.007519 Mg + 0.006744 Spermidine + 0.2823 L-Isoleucine + 0.000223 5-Methyltetrahydrofolate + 0.02561 dCTP + 0.02481 TTP + 0.000223 Siroheme + 5.5e-05 Bactoprenyl diphosphate + 0.006767 Fe2+ + 0.006767 fe3 + 0.001345 two linked disacharide tripeptide murein units (uncrosslinked, middle of chain) + 0.000605 two disacharide linked murein units, tripeptide crosslinked tetrapeptide (A2pm->D-ala) (middle of chain) + 0.005381 two linked disacharide tetrapeptide murein units (uncrosslinked, middle of chain) + 0.005448 two disacharide linked murein units, tetrapeptide corsslinked tetrapeptide (A2pm->D-ala) (middle of chain) + 0.000673 three disacharide linked murein units (tetrapeptide crosslinked tetrapeptide (A2pm->D-ala) & tetrapeptide corsslinked tetrapeptide (A2pm->D-ala)) (middle of chain) => 59.81 ADP + 58.8062 Phosphate + 0.7498 PPi + 59.81 H+ + Biomass